Protein lipoylation via endogenous pathway in Eutrema salsugineum

Class: Protein modification. Proteins placed by automatic annotation (unreviewed entries).

Sub-pathway: protein N(6)-(lipoyl)lysine from octanoyl-[acyl-carrier-protein]
Step 1 of 2: lipoyl(octanoyl) transferase (EC 2.3.1.181). Genes: EUTSA_v10025943mg (V4MCF3)
  octanoyl-[ACP] + L-lysyl-[protein] = N(6)-octanoyl-L-lysyl-[protein] + holo-[ACP] + H(+) [RHEA:17665]
Step 2 of 2: lipoyl synthase (EC 2.8.1.8). Genes: LIP1P (EUTSA_v10013747mg, V4LEE4), LIP1 (EUTSA_v10002016mg, V4M687)
  [[Fe-S] cluster scaffold protein carrying a second [4Fe-4S](2+) cluster] + N(6)-octanoyl-L-lysyl-[protein] + 2 oxidized [2Fe-2S]-[ferredoxin] + 2 S-adenosyl-L-methionine + 4 H(+) = [[Fe-S] cluster scaffold protein] + N(6)-[(R)-dihydrolipoyl]-L-lysyl-[protein] + 4 Fe(3+) + 2 hydrogen sulfide + 2 5'-deoxyadenosine + 2 L-methionine + 2 reduced [2Fe-2S]-[ferredoxin] [RHEA:16585]

Not placed at a step:
Other members. Genes: EUTSA_v10009297mg (V4L9K2)
